Organism: Vibrio ziniensis. Proteins placed by automatic annotation (unreviewed entries).

Sub-pathway: (S)-dihydroorotate from bicarbonate
Step 1 of 3: carbamoyl-phosphate synthase (glutamine-hydrolyzing) (EC 6.3.5.5); glutaminase (EC 3.5.1.2). Genes: carA (G5S32_11890, A0A6G7CKK0)
  hydrogencarbonate + L-glutamine + 2 ATP + H2O = carbamoyl phosphate + L-glutamate + 2 ADP + phosphate + 2 H(+) [RHEA:18633]
  L-glutamine + H2O = L-glutamate + NH4(+) [RHEA:15889]
Step 1 of 3: carbamoyl-phosphate synthase (glutamine-hydrolyzing) (EC 6.3.5.5); carbamoyl-phosphate synthase (ammonia) (EC 6.3.4.16). Genes: carB (G5S32_11885, A0A6G7CKR5)
  hydrogencarbonate + L-glutamine + 2 ATP + H2O = carbamoyl phosphate + L-glutamate + 2 ADP + phosphate + 2 H(+) [RHEA:18633]
  hydrogencarbonate + NH4(+) + 2 ATP = carbamoyl phosphate + 2 ADP + phosphate + 2 H(+) [RHEA:18029]
Step 2 of 3: aspartate carbamoyltransferase (EC 2.1.3.2). Genes: pyrB (G5S32_01765, A0A6G7CFB1)
  carbamoyl phosphate + L-aspartate = N-carbamoyl-L-aspartate + phosphate + H(+) [RHEA:20013]
Step 3 of 3: dihydroorotase (EC 3.5.2.3). Genes: pyrC (G5S32_16290, A0A6G7CND1)
  (S)-dihydroorotate + H2O = N-carbamoyl-L-aspartate + H(+) [RHEA:24296]

Sub-pathway: orotate from (S)-dihydroorotate (quinone route)
Step 1 of 1: dihydroorotate dehydrogenase (quinone) (EC 1.3.5.2). Genes: pyrD (G5S32_06980, A0A6G7CHZ5)
  (S)-dihydroorotate + a quinone = orotate + a quinol [RHEA:30187]

Sub-pathway: UMP from orotate
Step 1 of 2: orotate phosphoribosyltransferase (EC 2.4.2.10). Genes: pyrE (G5S32_14175, A0A6G7CLL2)
  orotidine 5'-phosphate + diphosphate = orotate + 5-phospho-alpha-D-ribose 1-diphosphate [RHEA:10380]
Step 2 of 2: orotidine-5'-phosphate decarboxylase (EC 4.1.1.23). Genes: pyrF (G5S32_04565, A0A6G7CGV1)
  orotidine 5'-phosphate + H(+) = UMP + CO2 [RHEA:11596]

Pathway: UMP biosynthesis via de novo pathway (pyrimidine metabolism) in Vibrio ziniensis.
